Organism: Cyanidioschyzon merolae
Source: MapMan bin assignment (Mercator4 X4, Ensembl Plants 39)

Genes assigned to this bin (1):
- CYME_CMD011C (probable MPBQ/MSBQ methyltransferase)

MapMan bin: Coenzyme metabolism > prenylquinone synthesis > plastoquinone synthesis > APG1 MSBQ methyltransferase
Identifier: 7.8.3.3
Parent bin: Coenzyme metabolism > prenylquinone synthesis > plastoquinone synthesis
